Organism: Citrifermentans bemidjiense Bem. Proteins placed by automatic annotation (unreviewed entries).

Other members. Genes: Gbem_3741 (B5EDV5)

Pathway: protein glycosylation (protein modification) in Citrifermentans bemidjiense Bem.
